Organism: Spirodela polyrhiza
Source: MapMan bin assignment (MapMan store resource 545)

Genes assigned to this bin (4):
spipo11g0061500, spipo15g0034600, spipo16g0011500, spipo16g0046500

MapMan bin: External stimuli response > virus > virus movement > plasmodesmal protein (PDLP)
Identifier: 26.11.1.1
Parent bin: External stimuli response > virus > virus movement
